Organism: Eimeria necatrix. Proteins placed by automatic annotation (unreviewed entries).

Sub-pathway: D-glyceraldehyde 3-phosphate and glycerone phosphate from D-glucose
Step 1 of 4: hexokinase (EC 2.7.1.1); glucokinase (EC 2.7.1.2). Genes: ENH_00079810 (U6N4G6)
  D-glucose + ATP = D-glucose 6-phosphate + ADP + H(+) [RHEA:17825]
  a D-hexose + ATP = a D-hexose 6-phosphate + ADP + H(+) [RHEA:22740]
  D-fructose + ATP = D-fructose 6-phosphate + ADP + H(+) [RHEA:16125]
Step 2 of 4: glucose-6-phosphate isomerase (EC 5.3.1.9). Genes: pgi (ENH_00023820, U6MI24)
  alpha-D-glucose 6-phosphate = beta-D-fructose 6-phosphate [RHEA:11816]
Step 3 of 4: diphosphate--fructose-6-phosphate 1-phosphotransferase (EC 2.7.1.90). Genes: ENH_00073340 (U6N0H4)
  beta-D-fructose 6-phosphate + diphosphate = beta-D-fructose 1,6-bisphosphate + phosphate + H(+) [RHEA:13613]
Step 3 of 4: 6-phosphofructokinase (EC 2.7.1.11); diphosphate--fructose-6-phosphate 1-phosphotransferase (EC 2.7.1.90). Genes: ENH_00021530 (U6MQL5)
  beta-D-fructose 6-phosphate + ATP = beta-D-fructose 1,6-bisphosphate + ADP + H(+) [RHEA:16109]
  beta-D-fructose 6-phosphate + diphosphate = beta-D-fructose 1,6-bisphosphate + phosphate + H(+) [RHEA:13613]
Step 4 of 4: fructose-bisphosphate aldolase (EC 4.1.2.13). Genes: ENH_00010890 (U6MNL0), ENH_00055720 (U6MWI3)
  beta-D-fructose 1,6-bisphosphate = D-glyceraldehyde 3-phosphate + dihydroxyacetone phosphate [RHEA:14729]

Sub-pathway: D-glyceraldehyde 3-phosphate from glycerone phosphate
Step 1 of 1: triose-phosphate isomerase (EC 5.3.1.1). Genes: ENH_00012840 (U6MP16), ENH_00068920 (U6MYY5)
  D-glyceraldehyde 3-phosphate = dihydroxyacetone phosphate [RHEA:18585]

Sub-pathway: pyruvate from D-glyceraldehyde 3-phosphate
Step 1 of 5: glyceraldehyde-3-phosphate dehydrogenase (phosphorylating) (EC 1.2.1.12); glyceraldehyde-3-phosphate dehydrogenase (NAD(P)(+)) (phosphorylating) (EC 1.2.1.59). Genes: ENH_00055870 (U6MI95)
  D-glyceraldehyde 3-phosphate + phosphate + NAD(+) = (2R)-3-phospho-glyceroyl phosphate + NADH + H(+) [RHEA:10300]
Step 2 of 5: phosphoglycerate kinase (EC 2.7.2.3). Genes: ENH_00082330 (U6N4X3), ENH_00071160 (U6N6R5)
  (2R)-3-phosphoglycerate + ATP = (2R)-3-phospho-glyceroyl phosphate + ADP [RHEA:14801]
Step 5 of 5: pyruvate kinase (EC 2.7.1.40). Genes: ENH_00029560 (U6MS68)
  pyruvate + ATP = phosphoenolpyruvate + ADP + H(+) [RHEA:18157]

Not placed at a step:
Other members. Genes: ENH_00079020 (U6ML39), ENH_00032160 (U6MZS6)

Pathway: glycolysis (carbohydrate degradation) in Eimeria necatrix.
